CTP biosynthesis via de novo pathway in Candidatus Erwinia dacicola

Class: Pyrimidine metabolism. Proteins placed by automatic annotation (unreviewed entries).

Sub-pathway: UDP from UMP (UMPK route)
Step 1 of 1: UMP kinase (EC 2.7.4.22). Genes: pyrH (ACZ87_00932, A0A1E7YX65)
  UMP + ATP = UDP + ADP [RHEA:24400]

Sub-pathway: CTP from UDP
Step 2 of 2: CTP synthase (glutamine hydrolyzing) (EC 6.3.4.2). Genes: pyrG (ACZ87_02232, A0A1E7YWI9)
  UTP + L-glutamine + ATP + H2O = CTP + L-glutamate + ADP + phosphate + 2 H(+) [RHEA:26426]
  L-glutamine + H2O = L-glutamate + NH4(+) [RHEA:15889]
  UTP + NH4(+) + ATP = CTP + ADP + phosphate + 2 H(+) [RHEA:16597]
